Starch and sucrose metabolism - Xanthomonas graminis
KEGG pathway xgm00500
Organism: Xanthomonas graminis (Prokaryotes > Bacteria > other Gammaproteobacteria > Xanthomonas)
The steps and any description are KEGG's general ones. This genome's genes are matched to them by orthology.
Only part of this genome's gene assignments is listed here.
Class: Metabolism > Carbohydrate metabolism

Trehalose biosynthesis, D-glucose-1P => trehalose (module M00565, partly present)
1) D-Glucose 1-phosphate => ADP-glucose. Reaction R00948.
2) ADP-glucose => Amylose. ADP-glucose + Amylose <=> ADP + Amylose (R02421, EC 2.4.1.21). Catalysed by starch synthase: glgA (KFS84_17835).
3) Amylose <=> Starch (R02110, EC 2.4.1.18). Catalysed by 1,4-alpha-glucan branching enzyme: glgB (KFS84_18110).
4) Starch => Maltodextrin. Starch + n H2O <=> (n+1) Maltodextrin (R11261, EC 3.2.1.68). Catalysed by isoamylase: glgX (KFS84_17865).
5) Maltodextrin <=> 1-alpha-D-[(1->4)-alpha-D-Glucosyl](n-1)-alpha-D-glucopyranoside (R01824, EC 5.4.99.15). Catalysed by (1->4)-alpha-D-glucan 1-alpha-D-glucosylmutase: treY (KFS84_17855).
6) 1-alpha-D-[(1->4)-alpha-D-Glucosyl](n-1)-alpha-D-glucopyranoside => alpha,alpha-Trehalose. 1-alpha-D-[(1->4)-alpha-D-Glucosyl](n-1)-alpha-D-glucopyranoside + H2O <=> alpha,alpha-Trehalose + Maltodextrin (R11256, EC 3.2.1.141). Catalysed by maltooligosyltrehalose trehalohydrolase: treZ (KFS84_17845).

Further reactions
D-Glucose 1-phosphate => UDP-glucose. UTP + D-Glucose 1-phosphate <=> Diphosphate + UDP-glucose (R00289, EC 2.7.7.9). Catalysed by UTP--glucose-1-phosphate uridylyltransferase: galU (KFS84_09200).
Starch => D-Glucose 1-phosphate. Starch + Orthophosphate <=> Amylose + D-Glucose 1-phosphate (R02111, EC 2.4.1.1). Catalysed by 4-alpha-glucanotransferase: malQ (KFS84_17850).
alpha,alpha-Trehalose => D-Glucose. alpha,alpha-Trehalose + H2O <=> 2 D-Glucose (R00010, EC 3.2.1.28). Catalysed by alpha,alpha-trehalase: treA (KFS84_00625).
D-Glucose 6-phosphate <=> D-Fructose 6-phosphate (R00771, EC 5.3.1.9). Catalysed by glucose-6-phosphate isomerase: pgi (KFS84_11685).
alpha,alpha'-Trehalose 6-phosphate => alpha,alpha-Trehalose. alpha,alpha'-Trehalose 6-phosphate + H2O <=> alpha,alpha-Trehalose + Orthophosphate (R02778, EC 3.1.3.12). Catalysed by trehalose 6-phosphate phosphatase: otsB (KFS84_15190).
alpha-Maltose 1-phosphate => Amylose. alpha-Maltose 1-phosphate + Amylose(n) <=> Orthophosphate + Amylose(n+2) (R09994, EC 2.4.99.16). Catalysed by starch synthase (maltosyl-transferring): KFS84_18120.
Cellobiose => D-Glucose. Cellobiose + H2O <=> 2 D-Glucose (R00306, EC 3.2.1.21). Catalysed by beta-glucosidase: KFS84_03410, KFS84_07025, KFS84_10640, KFS84_11655, KFS84_19540.
Cellulose => Cellodextrin. Cellulose + H2O <=> Cellulose + Cellodextrin (R11307, EC 3.2.1.4). Catalysed by endoglucanase: KFS84_00615, KFS84_07785.
Cellodextrin => Cellobiose + D-Glucose. Cellodextrin + (n-2) H2O <=> (n-2) D-Glucose + Cellobiose (R02887, EC 3.2.1.21). Catalysed by beta-glucosidase: KFS84_03410, KFS84_07025, KFS84_10640, KFS84_11655, KFS84_19540.
Cellodextrin <=> Cellobiose (R11308, EC 3.2.1.4). Catalysed by endoglucanase: KFS84_00615, KFS84_07785.
Starch <=> Dextrin + Maltose (R02112, EC 3.2.1.1). Catalysed by maltose alpha-D-glucosyltransferase / alpha-amylase: treS (KFS84_18115).
Maltose <=> alpha,alpha-Trehalose (R01557, EC 5.4.99.16). Catalysed by maltose alpha-D-glucosyltransferase / alpha-amylase: treS.
Maltose => D-Glucose + Amylose. Amylose + n D-Glucose <=> n Maltose (R05196, EC 2.4.1.25). Catalysed by 4-alpha-glucanotransferase: malQ.
Maltodextrin => Maltose. Maltodextrin + H2O <=> Maltose (R11262, EC 3.2.1.1). Catalysed by maltose alpha-D-glucosyltransferase / alpha-amylase: treS.
beta-D-Glucoside => D-Glucose. beta-D-Glucoside + H2O <=> D-Glucose + ROH (R03527, EC 3.2.1.21). Catalysed by beta-glucosidase: KFS84_03410, KFS84_07025, KFS84_10640, KFS84_11655, KFS84_19540.
